Organism: Planktothrix tepida PCC 9214. Proteins placed by automatic annotation (unreviewed entries).

Sub-pathway: S-adenosyl-L-methionine from L-methionine
Step 1 of 1: methionine adenosyltransferase (EC 2.5.1.6). Genes: metK (PL921480201, A0A1J1LU14)
  L-methionine + ATP + H2O = S-adenosyl-L-methionine + phosphate + diphosphate [RHEA:21080]

Pathway: S-adenosyl-L-methionine biosynthesis (amino-acid biosynthesis) in Planktothrix tepida PCC 9214.
